Organism: Phyllostachys edulis
Source: MapMan bin assignment (PLAZA 5.0)

Genes assigned to this bin (6):
PH02Gene13055 PH02Gene15637 PH02Gene23167 PH02Gene25041 PH02Gene29895 PH02Gene51236

MapMan bin: Protein biosynthesis > mRNA quality control > NMD Nonsense-Mediated Decay > eRF1-eRF3 aberrant mRNA detection complex > component eRF1
Identifier: 17.3.2.1.1
Parent bin: Protein biosynthesis > mRNA quality control > NMD Nonsense-Mediated Decay > eRF1-eRF3 aberrant mRNA detection complex
